Pathway: Galactose metabolism - Vagococcus intermedius
KEGG pathway vie00052
Organism: Vagococcus intermedius (Prokaryotes > Bacteria > Bacilli > Vagococcus)
The steps and any description are KEGG's general ones. This genome's genes are matched to them by orthology.
Class: Metabolism > Carbohydrate metabolism

## Galactose degradation, Leloir pathway, galactose => alpha-D-glucose-1P (module M00632, partly present)
Step 1: D-Galactose <=> alpha-D-Galactose (R10619, EC 5.1.3.3). Catalysed by aldose 1-epimerase: OL234_04785.
Step 2: alpha-D-Galactose => alpha-D-Galactose 1-phosphate. Reaction R01092. No gene is listed for this step.
Step 3: alpha-D-Galactose 1-phosphate + UDP-glucose <=> UDP-alpha-D-galactose + D-Glucose 1-phosphate. UDP-glucose + alpha-D-Galactose 1-phosphate <=> D-Glucose 1-phosphate + UDP-alpha-D-galactose (R00955, EC 2.7.7.12). Catalysed by UDPglucose--hexose-1-phosphate uridylyltransferase: OL234_07335.
Step 4: UDP-alpha-D-galactose <=> UDP-glucose. UDP-glucose <=> UDP-alpha-D-galactose (R00291, EC 5.1.3.2). Catalysed by UDP-glucose 4-epimerase: OL234_02420.

## Further reactions
  D-Tagatose 6-phosphate <=> D-Tagatose 1,6-bisphosphate. D-Tagatose 6-phosphate + ATP <=> D-Tagatose 1,6-bisphosphate + ADP (R03236, EC 2.7.1.11). Catalysed by 6-phosphofructokinase 1: pfkA (OL234_04520).
  D-Tagatose 6-phosphate <=> D-Tagatose 1,6-bisphosphate. CTP + D-Tagatose 6-phosphate <=> CDP + D-Tagatose 1,6-bisphosphate (R03237, EC 2.7.1.11). Catalysed by 6-phosphofructokinase 1: pfkA.
  D-Tagatose 6-phosphate <=> D-Tagatose 1,6-bisphosphate. UTP + D-Tagatose 6-phosphate <=> UDP + D-Tagatose 1,6-bisphosphate (R03238, EC 2.7.1.11). Catalysed by 6-phosphofructokinase 1: pfkA.
  D-Tagatose 6-phosphate <=> D-Tagatose 1,6-bisphosphate. ITP + D-Tagatose 6-phosphate <=> IDP + D-Tagatose 1,6-bisphosphate (R03239, EC 2.7.1.11). Catalysed by 6-phosphofructokinase 1: pfkA.
  alpha-D-Glucose <=> alpha-D-Glucose 6-phosphate. ATP + alpha-D-Glucose <=> ADP + alpha-D-Glucose 6-phosphate (R01786, EC 2.7.1.2). Catalysed by glucokinase: OL234_08350.
  D-Glucose 1-phosphate <=> UDP-glucose. UTP + D-Glucose 1-phosphate <=> Diphosphate + UDP-glucose (R00289, EC 2.7.7.9). Catalysed by UTP--glucose-1-phosphate uridylyltransferase: galU (OL234_04265).
  D-Glucose 1-phosphate <=> alpha-D-Glucose 6-phosphate (R00959, EC 5.4.2.2). Catalysed by phosphoglucomutase: OL234_03210.
